# Arginine and proline metabolism - Sphingomicrobium maritimum
KEGG pathway smat00330
Organism: Sphingomicrobium maritimum (Prokaryotes > Bacteria > Alphaproteobacteria > Sphingomicrobium)
Projected from a reference pathway through KEGG orthologs, so not all of it need apply to this organism.
Only part of this genome's gene assignments is listed here.
Class: Metabolism > Amino acid metabolism

Proline degradation, proline => glutamate (module M00970, complete in this genome)
1. L-Proline => (S)-1-Pyrroline-5-carboxylate. L-Proline + Quinone <=> (S)-1-Pyrroline-5-carboxylate + Hydroquinone (R01253, EC 1.5.5.2). Catalysed by RHH-type transcriptional regulator, proline utilization regulon repressor / proline dehydrogenase / delta 1-pyrroline-5-carboxylate dehydrogenase: putA (WJT74_04330).
2. (S)-1-Pyrroline-5-carboxylate <=> L-Glutamate 5-semialdehyde. L-Glutamate 5-semialdehyde <=> (S)-1-Pyrroline-5-carboxylate + H2O (R03314). Non-enzymatic.
3. L-Glutamate 5-semialdehyde => L-Glutamate. L-Glutamate 5-semialdehyde + NADP+ + H2O <=> L-Glutamate + NADPH + H+ (R13148, EC 1.2.1.88). Catalysed by RHH-type transcriptional regulator, proline utilization regulon repressor / proline dehydrogenase / delta 1-pyrroline-5-carboxylate dehydrogenase: putA.

Further reactions
  N2-Succinyl-L-arginine => N2-Succinyl-L-ornithine. N2-Succinyl-L-arginine + 2 H2O <=> N2-Succinyl-L-ornithine + CO2 + 2 Ammonia (R04189, EC 3.5.3.23). Catalysed by succinylarginine dihydrolase: WJT74_01630.
  N-Succinyl-L-glutamate 5-semialdehyde => N-Succinyl-L-glutamate. N-Succinyl-L-glutamate 5-semialdehyde + NAD+ + H2O <=> N-Succinyl-L-glutamate + NADH + H+ (R05049, EC 1.2.1.71). Catalysed by succinylglutamic semialdehyde dehydrogenase: astD (WJT74_01530).
  L-Glutamate => L-Glutamyl 5-phosphate. ATP + L-Glutamate <=> ADP + L-Glutamyl 5-phosphate (R00239, EC 2.7.2.11). Catalysed by glutamate 5-kinase: proB (WJT74_11965).
  N-Carbamoylputrescine => Putrescine. N-Carbamoylputrescine + H2O <=> Putrescine + CO2 + Ammonia (R01152, EC 3.5.1.53). Catalysed by N-carbamoylputrescine amidase: aguB (WJT74_03200).
  L-Glutamate 5-semialdehyde => L-Glutamate. L-Glutamate 5-semialdehyde + NAD+ + H2O <=> L-Glutamate + NADH + H+ (R00245, EC 1.2.1.88). Catalysed by RHH-type transcriptional regulator, proline utilization regulon repressor / proline dehydrogenase / delta 1-pyrroline-5-carboxylate dehydrogenase: putA.
  (S)-1-Pyrroline-5-carboxylate => L-Glutamate. (S)-1-Pyrroline-5-carboxylate + NAD+ + 2 H2O <=> L-Glutamate + NADH + H+ (R00707, EC 1.2.1.88). Catalysed by RHH-type transcriptional regulator, proline utilization regulon repressor / proline dehydrogenase / delta 1-pyrroline-5-carboxylate dehydrogenase: putA.
  L-4-Hydroxyglutamate semialdehyde => L-erythro-4-Hydroxyglutamate. L-erythro-4-Hydroxyglutamate + NADH + H+ <=> L-4-Hydroxyglutamate semialdehyde + NAD+ + H2O (R05051, EC 1.2.1.88). Catalysed by RHH-type transcriptional regulator, proline utilization regulon repressor / proline dehydrogenase / delta 1-pyrroline-5-carboxylate dehydrogenase: putA.
  L-1-Pyrroline-3-hydroxy-5-carboxylate => L-erythro-4-Hydroxyglutamate. L-1-Pyrroline-3-hydroxy-5-carboxylate + NAD+ + 2 H2O <=> L-erythro-4-Hydroxyglutamate + NADH + H+ (R04444, EC 1.2.1.88). Catalysed by RHH-type transcriptional regulator, proline utilization regulon repressor / proline dehydrogenase / delta 1-pyrroline-5-carboxylate dehydrogenase: putA.
  L-1-Pyrroline-3-hydroxy-5-carboxylate => L-erythro-4-Hydroxyglutamate. L-1-Pyrroline-3-hydroxy-5-carboxylate + NADP+ + 2 H2O <=> L-erythro-4-Hydroxyglutamate + NADPH + H+ (R04445, EC 1.2.1.88). Catalysed by RHH-type transcriptional regulator, proline utilization regulon repressor / proline dehydrogenase / delta 1-pyrroline-5-carboxylate dehydrogenase: putA.
  Peptide => L-Proline. Peptide + H2O <=> L-Proline + Peptide (R00135, EC 3.4.11.5). Catalysed by proline iminopeptidase: pip (WJT74_08830).

Modules complete in this genome
  Proline biosynthesis, glutamate => proline (M00015)
  Proline degradation, proline => glutamate (M00970)
